D-Glutamine and D-glutamate metabolism in unclassified Ruminococcus (metagenomic species pangenome msp_0434)
Subsystem of Gut microbiome atlas model msp_0434, a genome-scale metabolic model of unclassified Ruminococcus (metagenomic species pangenome msp_0434). It holds 3 reactions.
The model file names no subsystems; reactions are grouped by the subsystem or pathway that their identifiers have in BiGG, VMH, KEGG or MetaCyc, so a group may be only a fragment of its pathway.

- L-Glutamate ⇌ D-Glutamate in the cytosol. L-Glutamate racemase (EC 5.1.1.3), no gene assigned.
- ATP + D-Glutamate + UDP-N-acetylmuramoyl-L-alanine → ADP + Phosphate + H+ + UDP-N-acetylmuramoyl-L-alanyl-D-glutamate in the cytosol. UDP-N-acetylmuramoyl-L-alanine:D-glutamate ligase(ADP-forming) (EC 6.3.2.9), no gene assigned.
- ATP + L-Alanine + UDP-MurNAc → ADP + Phosphate + H+ + UDP-N-acetylmuramoyl-L-alanine in the cytosol. UDP-N-acetylmuramate:L-alanine ligase (ADP-forming) (EC 6.3.2.8), no gene assigned.